One subsystem of Path2Models BMID000000142417, a genome-scale metabolic model of Eremothecium cymbalariae (strain CBS 270.75 / DBVPG 7215 / KCTC 17166 / NRRL Y-17582): 22 reactions and 28 genes.
The model assigns no subsystems; reactions are grouped by the KEGG pathway of their KEGG reaction, so a group may be only a fragment of its pathway. Arrows are two-way because the pipeline did not curate directions.

reaction | equation | compartment | EC | gene rule | PMID
D-fructose-1,6-bisphosphate D-glyceraldehyde-3-phosphate-lyase (glycerone-phosphate-forming) | D-fructofuranose 1,6-bisphosphate(4-) <-> D-glyceraldehyde 3-phosphate + glycerone phosphate | intracellular | 4.1.2.13 | FBA1 | -
ATP:glycerone phosphotransferase | H(+) + ADP + glycerone phosphate <-> ATP + glycerone | intracellular | 2.7.1.29 | DAK1 | -
ATP:D-fructose-6-phosphate 1-phosphotransferase | H(+) + D-fructofuranose 1,6-bisphosphate(4-) + ADP <-> ATP + beta-D-fructofuranose 6-phosphate(2-) | intracellular | 2.7.1.11 | PFK2 or PFK1 or FBP1 | -
D-Fructose-1,6-bisphosphate 1-phosphohydrolase | H2O + D-fructofuranose 1,6-bisphosphate(4-) <-> beta-D-fructofuranose 6-phosphate(2-) + phosphate | intracellular | 3.1.3.11 | FBP1 or PFK2 or PFK1 | -
Acetate:CoA ligase (AMP-forming) | diphosphate(3-) + AMP + acetyl-CoA(4-) <-> CoA + acetate + ATP | intracellular | 6.2.1.1 | ACS2 or ACS1 | -
(S)-malate:NAD+ oxidoreductase | H(+) + NADH(2-) + oxaloacetate <-> NAD(+) + (S)-malate | intracellular | 1.1.1.299, 1.1.1.37, 1.1.1.38 | MDH2 or MDH1 | -
3-Phospho-D-glycerate:NAD+ 2-oxidoreductase | H(+) + NADH(2-) + 3-phospho-hydroxypyruvate <-> 3-phospho-D-glycerate + NAD(+) | intracellular | 1.1.1.95 | Ecym_8022 | -
2-Phospho-D-glycerate 2,3-phosphomutase | 3-phospho-D-glycerate <-> 2-phospho-D-glycerate | intracellular | 5.4.2.1, 5.4.2.4 | SHB17 or GPM3 or Ecym_6251 or GPM1 | -
2-phospho-D-glycerate hydro-lyase (phosphoenolpyruvate-forming) | H2O + phosphoenolpyruvate <-> 2-phospho-D-glycerate | intracellular | 4.2.1.11 | ENO2 | -
S-(hydroxymethyl)glutathione dehydrogenase | H(+) + NADH(2-) + S-formylglutathionate(1-) <-> S-(hydroxymethyl)glutathione(1-) + NAD(+) | intracellular | 1.-.-.-, 1.1.1.284 | SFA1 | -
methanol:NAD+ oxidoreductase | H(+) + NADH(2-) + formaldehyde <-> methanol + NAD(+) | intracellular | 1.1.1.244 | CTA1 | -
Methanol:oxygen oxidereductase | hydrogen peroxide + formaldehyde <-> methanol + dioxygen | intracellular | 1.1.3.13 | CTA1 | -
methanol:ferricytochrome-c oxidoreductase | 2 H(+) + 2 ferrocytochrome c + formaldehyde <-> methanol + 2 ferricytochrome c | intracellular | 1.1.2.7 | CTA1 | -
3-Phosphoserine:2-oxoglutarate aminotransferase | 2-oxoglutarate + O-phospho-L-serine <-> 3-phospho-hydroxypyruvate + L-glutamate | intracellular | 2.6.1.52 | SER1 | -
O-phospho-L-serine phosphohydrolase | H2O + O-phospho-L-serine <-> L-serine + phosphate | intracellular | 3.1.3.2, 3.1.3.26, 3.1.3.3, 3.1.3.8 | SER2 | -
5,10-Methylenetetrahydrofolate:glycine hydroxymethyltransferase | (6R)-5,10-methylenetetrahydrofolate + H2O + glycine <-> L-serine + (6S)-5,6,7,8-tetrahydrofolate | intracellular | 2.1.2.1 | SHM2 or SHM1 | -
5,10-methylenetetrahydromethanopterin:glycine hydroxymethyltransferase | H2O + glycine + 5,10-methylenetetrahydromethanopterin(3-) <-> L-serine + 5,6,7,8-tetrahydromethanopterin(3-) | intracellular | 2.1.2.-, 2.1.2.1 | SHM2 or SHM1 | -
L-Serine:glyoxylate aminotransferase | L-serine + glyoxylate <-> glycine + 3-hydroxypyruvate | intracellular | 2.6.1.45 | SHM2 or SHM1 | -
S-Formylglutathione hydrolase | H2O + S-formylglutathionate(1-) <-> H(+) + formate + glutathione | intracellular | 3.1.2.12 | Ecym_6278 | -
phosphate:oxaloacetate carboxy-lyase (adding phosphate;phosphoenolpyruvate-forming) | H(+) + oxaloacetate + phosphate <-> CO(2) + H2O + phosphoenolpyruvate | intracellular | 4.1.1.31 | PCK1 | -
pyruvate:ferredoxin 2-oxidoreductase (CoA-acetylating) | H(+) + CO(2) + reduced ferredoxin + acetyl-CoA(4-) <-> CoA + oxidized ferredoxin + pyruvate | intracellular | 1.2.7.-, 1.2.7.1 | LPD1 or PDB1 or PDA1 or LAT1 | -
ATP:pyruvate,water phosphotransferase | H2O + pyruvate + ATP <-> 2 H(+) + AMP + phosphoenolpyruvate + phosphate | intracellular | 2.7.9.2 | Ecym_5053 | -

Genes: FBA1, ENO2, SHB17, GPM3, Ecym_6251, GPM1, PFK2, PFK1, FBP1, ACS2, ACS1, MDH2, MDH1, Ecym_8022, SER1, SER2, SHM2, SHM1, DAK1, Ecym_6278, SFA1, CTA1, LPD1, PDB1, PDA1, LAT1, PCK1, Ecym_5053

Subsystem: Methane metabolism